Coenzyme A biosynthesis in Actinobacillus delphinicola

Class: Cofactor biosynthesis. Proteins placed by automatic annotation (unreviewed entries).

Sub-pathway: CoA from (R)-pantothenate
Step 1 of 5: pantothenate kinase (EC 2.7.1.33). Genes: coaA (NCTC12871_00796, A0A448TTK7)
  (R)-pantothenate + ATP = (R)-4'-phosphopantothenate + ADP + H(+) [RHEA:16373]
Step 3 of 5: phosphopantothenoylcysteine decarboxylase (EC 4.1.1.36); phosphopantothenate--cysteine ligase (CTP) (EC 6.3.2.5). Genes: dfp (NCTC12871_00583, A0A448TSY8)
  N-[(R)-4-phosphopantothenoyl]-L-cysteine + H(+) = (R)-4'-phosphopantetheine + CO2 [RHEA:16793]
  (R)-4'-phosphopantothenate + L-cysteine + CTP = N-[(R)-4-phosphopantothenoyl]-L-cysteine + CMP + diphosphate + H(+) [RHEA:19397]
Step 4 of 5: pantetheine-phosphate adenylyltransferase (EC 2.7.7.3). Genes: coaD (NCTC12871_01255, A0A448TV19)
  (R)-4'-phosphopantetheine + ATP + H(+) = 3'-dephospho-CoA + diphosphate [RHEA:19801]
Step 5 of 5: dephospho-CoA kinase (EC 2.7.1.24). Genes: coaE (NCTC12871_00662, A0A448TT55)
  3'-dephospho-CoA + ATP = ADP + CoA + H(+) [RHEA:18245]
